Organism: Arabidopsis thaliana
Source: MapMan bin assignment (MapMan store resource 532)

Genes assigned to this bin (2):
- MNS1 (alpha-mannosidase 1)
- MNS2 (alpha-mannosidase 2)

MapMan bin: Protein modification > glycosylation > N-linked glycosylation > complex N-glycan maturation > class-I alpha-mannosidase I
Identifier: 18.1.1.6.3
Parent bin: Protein modification > glycosylation > N-linked glycosylation > complex N-glycan maturation
